Inositol phosphate metabolism - Enterobacter chuandaensis
KEGG pathway echu00562
Organism: Enterobacter chuandaensis (Prokaryotes > Bacteria > Enterobacteria > Enterobacter)
Projected from a reference pathway through KEGG orthologs, so not all of it need apply to this organism.
Only part of this genome's gene assignments is listed here.
Class: Metabolism > Carbohydrate metabolism

Reactions:
* 1D-myo-Inositol 3-phosphate => myo-Inositol. 1D-myo-Inositol 3-phosphate + H2O <=> myo-Inositol + Orthophosphate (R01187, EC 3.1.3.25). Catalysed by myo-inositol-1(or 4)-monophosphatase: suhB (RQP59_17670).
* Inositol 1-phosphate => myo-Inositol. Inositol 1-phosphate + H2O <=> myo-Inositol + Orthophosphate (R01185, EC 3.1.3.25). Catalysed by myo-inositol-1(or 4)-monophosphatase: suhB.
* myo-Inositol <=> 2,4,6/3,5-Pentahydroxycyclohexanone. myo-Inositol + NAD+ <=> 2,4,6/3,5-Pentahydroxycyclohexanone + NADH + H+ (R01183, EC 1.1.1.18). Catalysed by myo-inositol 2-dehydrogenase / D-chiro-inositol 1-dehydrogenase: iolG (RQP59_17460).
* 2,4,6/3,5-Pentahydroxycyclohexanone <=> 3D-3,5/4-Trihydroxycyclohexane-1,2-dione. 2,4,6/3,5-Pentahydroxycyclohexanone <=> 3D-3,5/4-Trihydroxycyclohexane-1,2-dione + H2O (R02782, EC 4.2.1.44). Catalysed by inosose dehydratase: iolE (RQP59_17430).
* 2-Deoxy-5-keto-D-gluconic acid => 2-Deoxy-5-keto-D-gluconic acid 6-phosphate. 2-Deoxy-5-keto-D-gluconic acid + ATP <=> 2-Deoxy-5-keto-D-gluconic acid 6-phosphate + ADP (R05661, EC 2.7.1.92). Catalysed by 5-dehydro-2-deoxygluconokinase: iolC (RQP59_17435).
* Glycerone phosphate => D-Glyceraldehyde 3-phosphate. D-Glyceraldehyde 3-phosphate <=> Glycerone phosphate (R01015, EC 5.3.1.1). Catalysed by triosephosphate isomerase (TIM): tpiA (RQP59_23215).
* myo-Inositol 4-phosphate => myo-Inositol. myo-Inositol 4-phosphate + H2O <=> myo-Inositol + Orthophosphate (R01186, EC 3.1.3.25). Catalysed by myo-inositol-1(or 4)-monophosphatase: suhB.
* 1D-chiro-Inositol <=> 1-Keto-D-chiro-inositol. 1D-chiro-Inositol + NAD+ <=> 1-Keto-D-chiro-inositol + NADH + H+ (R09951, EC 1.1.1.369). Catalysed by myo-inositol 2-dehydrogenase / D-chiro-inositol 1-dehydrogenase: iolG.
